Pathway: Bacterial chemotaxis - Celerinatantimonas diazotrophica
KEGG pathway cdiz02030
Organism: Celerinatantimonas diazotrophica (Prokaryotes > Bacteria > other Gammaproteobacteria > Celerinatantimonas)
The steps and any description are KEGG's general ones. This genome's genes are matched to them by orthology.
Class: Cellular Processes > Cell motility

Chemotaxis is the process by which cells sense chemical gradients in their environment and then move towards more favorable conditions. In chemotaxis, events at the receptors control autophosphorylation of the CheA histidine kinase, and the phosphohistidine is the substrate for the response regulator CheY, which catalyzes the transfer of the phosphoryl group to a conserved aspartate. The resulting CheY-P can interact with the switch mechanism in the motor. This interaction causes a change in behavior, such as in direction or speed of rotation of flagella.

## Interactions and regulation (reference wiring, genes placed by orthology)
- Key: -> activation, -| inhibition, => induced expression, =| repressed expression, --- binding, -+- dissociation, ..> indirect effect, -/- lost interaction, ... state change.
- cheA_1/cheA_2 -> cheY_1 group (cheY_1, cheY_2, rssB_3, cheY_3); cheB1/cheB_4/cheB_2; cheV_1/cheV_2 (phosphorylation)
- cheB1/cheB_4/cheB_2 -> mcpG group (mcpG, mcpA, mcpU_1, mcpP_1, bdlA_1, bdlA_2, mcpP_2, pctC_1, mcpU_2, pctB_1, pctC_2, mcpU_3, pctB_2, pctA, mcp4, CEDIAZO_00237 [mcp], CEDIAZO_00376 [mcp], CEDIAZO_00822 [mcp], CEDIAZO_00909 [mcp], CEDIAZO_01099 [mcp], CEDIAZO_01557 [mcp], CEDIAZO_02040 [mcp], CEDIAZO_02138 [mcp], CEDIAZO_02592 [mcp], CEDIAZO_02811 [mcp], CEDIAZO_02875 [mcp], CEDIAZO_02990 [mcp], CEDIAZO_02994 [mcp]); aer_1/aer_2 (demethylation, inhibition)
- aer_1/aer_2 -> the complex of cheW_1/cheW_2/CEDIAZO_01328 [cheW] + cheA_1/cheA_2
- mcpG group -> the complex of cheW_1/cheW_2/CEDIAZO_01328 [cheW] + cheA_1/cheA_2
- cheY_1 group ..> the complex of fliN + fliM + fliG
- the complex of fliN + fliM + fliG ..> the complex of pomA_1/pomA_2 + pal_2/motB
- cheD -> mcpG group; aer_1/aer_2
- cheR1/cheR/cheB_2 -> mcpG group; aer_1/aer_2 (methylation, inhibition)
- cheZ -| cheY_1 group (dephosphorylation)
- CEDIAZO_03109 [cheX] -| cheY_1 group (dephosphorylation)
- fliN -| cheY_1 group (dephosphorylation)
- Maltose -> malE
- D-Ribose -> rbsB_1/rbsB_2
- Dipeptide -> dppA_2

## Genes
- mcpG (CEDIAZO_00067): Methyl-accepting chemotaxis protein McpG [K03406]
- CEDIAZO_00237: hypothetical protein [K03406]
- mcpA (CEDIAZO_00296): Methyl-accepting chemotaxis protein McpA [K03406]
- CEDIAZO_00376: hypothetical protein [K03406]
- mcpU_1 (CEDIAZO_00398): Methyl-accepting chemotaxis protein McpU [K03406]
- mcpP_1 (CEDIAZO_00403): Methyl-accepting chemotaxis protein McpP [K03406]
- CEDIAZO_00822: hypothetical protein [K03406]
- CEDIAZO_00909: hypothetical protein [K03406]
- bdlA_1 (CEDIAZO_00988): Biofilm dispersion protein BdlA [K03406]
- CEDIAZO_01099: hypothetical protein [K03406]
- bdlA_2 (CEDIAZO_01484): Biofilm dispersion protein BdlA [K03406]
- mcpP_2 (CEDIAZO_01496): Methyl-accepting chemotaxis protein McpP [K03406]
- CEDIAZO_01557: hypothetical protein [K03406]
- pctC_1 (CEDIAZO_01681): Methyl-accepting chemotaxis protein PctC [K03406]
- mcpU_2 (CEDIAZO_01705): Methyl-accepting chemotaxis protein McpU [K03406]
- pctB_1 (CEDIAZO_01866): Methyl-accepting chemotaxis protein PctB [K03406]
- CEDIAZO_02040: hypothetical protein [K03406]
- CEDIAZO_02138: hypothetical protein [K03406]
- CEDIAZO_02592: hypothetical protein [K03406]
- pctC_2 (CEDIAZO_02611): Methyl-accepting chemotaxis protein PctC [K03406]
- mcpU_3 (CEDIAZO_02804): Methyl-accepting chemotaxis protein McpU [K03406]
- CEDIAZO_02811: hypothetical protein [K03406]
- CEDIAZO_02875: hypothetical protein [K03406]
- CEDIAZO_02990: hypothetical protein [K03406]
- CEDIAZO_02994: hypothetical protein [K03406]
- pctB_2 (CEDIAZO_03014): Methyl-accepting chemotaxis protein PctB [K03406]
- pctA (CEDIAZO_03569): Methyl-accepting chemotaxis protein PctA [K03406]
- mcp4 (CEDIAZO_03626): Methyl-accepting chemotaxis protein 4 [K03406]
- aer_1 (CEDIAZO_00607): Aerotaxis receptor [K03776]
- aer_2 (CEDIAZO_01293): Aerotaxis receptor [K03776]
- malE (CEDIAZO_03216): Maltose/maltodextrin-binding periplasmic protein [K10108]
- rbsB_1 (CEDIAZO_00394): Ribose import binding protein RbsB [K10439]
- rbsB_2 (CEDIAZO_01571): Ribose import binding protein RbsB [K10439]
- dppA_2 (CEDIAZO_02494): Periplasmic dipeptide transport protein [K12368]
- cheA_1 (CEDIAZO_01323): Chemotaxis protein CheA [K03407; EC 2.7.13.3]
- cheA_2 (CEDIAZO_02991): Chemotaxis protein CheA [K03407; EC 2.7.13.3]
- CEDIAZO_01328: hypothetical protein [K03408]
- cheW_1 (CEDIAZO_01329): Chemotaxis protein CheW [K03408]
- cheW_2 (CEDIAZO_02989): Chemotaxis protein CheW [K03408]
- cheY_1 (CEDIAZO_01321): Chemotaxis protein CheY [K03413]
- cheY_2 (CEDIAZO_01878): Chemotaxis protein CheY [K03413]
- rssB_3 (CEDIAZO_02191): Regulator of RpoS [K03413]
- cheY_3 (CEDIAZO_02993): Chemotaxis protein CheY [K03413]
- cheZ (CEDIAZO_01322): Protein phosphatase CheZ [K03414]
- CEDIAZO_03109: hypothetical protein [K03409]
- cheB1 (CEDIAZO_01324): Protein-glutamate methylesterase/protein-glutamine glutaminase 1 [K03412; EC 3.1.1.61, 3.5.1.44]
- cheB_4 (CEDIAZO_02987): Protein-glutamate methylesterase/protein-glutamine glutaminase [K03412; EC 3.1.1.61, 3.5.1.44]
- cheB_2 (CEDIAZO_01164): Protein-glutamate methylesterase/protein-glutamine glutaminase [K13924; EC 2.1.1.80, 3.1.1.61]
- cheV_1 (CEDIAZO_01262): Chemotaxis protein CheV [K03415]
- cheV_2 (CEDIAZO_01879): Chemotaxis protein CheV [K03415]
- cheD (CEDIAZO_02986): Chemoreceptor glutamine deamidase CheD [K03411; EC 3.5.1.44]
- cheR1 (CEDIAZO_01263): Chemotaxis protein methyltransferase 1 [K00575; EC 2.1.1.80]
- cheR (CEDIAZO_02988): Chemotaxis protein methyltransferase [K00575; EC 2.1.1.80]
- fliG (CEDIAZO_01304): Flagellar motor switch protein FliG [K02410]
- fliM (CEDIAZO_01310): Flagellar motor switch protein FliM [K02416]
- fliN (CEDIAZO_01311): Flagellar motor switch protein FliN [K02417]
- pomA_1 (CEDIAZO_01325): Chemotaxis protein PomA [K02556]
- pomA_2 (CEDIAZO_02485): Chemotaxis protein PomA [K02556]
- pal_2 (CEDIAZO_01326): Peptidoglycan-associated lipoprotein [K02557]
- motB (CEDIAZO_02484): Motility protein [K02557]
